Ethylbenzene degradation in Pyrobaculum aerophilum (strain ATCC 51768 / IM2 / DSM 7523 / JCM 9630 / NBRC 100827)
Subsystem of Path2Models BMID000000141600, a genome-scale metabolic model of Pyrobaculum aerophilum (strain ATCC 51768 / IM2 / DSM 7523 / JCM 9630 / NBRC 100827). It holds 1 reaction and 2 genes.
The model assigns no subsystems; reactions are grouped by the KEGG pathway of their KEGG reaction, so a group may be only a fragment of its pathway. Arrows are two-way because the pipeline did not curate directions.

1. R05506, EC 2.3.1.-, 2.3.1.16
   CoA + 3-oxo-3-phenylpropionyl-CoA <-> acetyl-CoA(4-) + benzoyl-CoA  (intracellular)
   Genes: PAE_RS07210 [PAE2183] or PAE_RS08270 [PAE2471]